Fatty acid biosynthesis in Alpinimonas psychrophila

Class: Lipid metabolism. Proteins placed by automatic annotation (unreviewed entries).

Member: beta-ketoacyl-[acyl-carrier-protein] synthase I (EC 2.3.1.41); beta-ketoacyl-[acyl-carrier-protein] synthase II (EC 2.3.1.179). Genes: FB555_000671 (A0A7W3PNN6)
  a fatty acyl-[ACP] + malonyl-[ACP] + H(+) = a 3-oxoacyl-[ACP] + holo-[ACP] + CO2 [RHEA:22836]
  (9Z)-hexadecenoyl-[ACP] + malonyl-[ACP] + H(+) = 3-oxo-(11Z)-octadecenoyl-[ACP] + holo-[ACP] + CO2 [RHEA:55040]
Other members. Genes: acpP (FB555_000670, A0A7W3JSU3), FB555_000911 (A0A7W3PNW2)
